A KEGG organism pathway
Organism: Streptomyces tubercidicus (Prokaryotes > Bacteria > Actinomycetota > Streptomyces)
Derived from the reference map by orthology, which does not show that the pathway is active here.

[Reactions]
* UDP-N-acetyl-alpha-D-glucosamine => UDP-N-acetyl-3-(1-carboxyvinyl)-D-glucosamine. Phosphoenolpyruvate + UDP-N-acetyl-alpha-D-glucosamine <=> UDP-N-acetyl-3-(1-carboxyvinyl)-D-glucosamine + Orthophosphate (R00660, EC 2.5.1.7). Catalysed by UDP-N-acetylglucosamine 1-carboxyvinyltransferase: STRTU_001570, murA (STRTU_004442), STRTU_006417.
* UDP-N-acetyl-3-(1-carboxyvinyl)-D-glucosamine => UDP-N-acetylmuramate. UDP-N-acetylmuramate + NAD+ <=> UDP-N-acetyl-3-(1-carboxyvinyl)-D-glucosamine + NADH + H+ (R03191, EC 1.3.1.98). Catalysed by UDP-N-acetylmuramate dehydrogenase: STRTU_000635, STRTU_003972.
* UDP-N-acetylmuramate => UDP-N-acetylmuramoyl-L-alanine. ATP + UDP-N-acetylmuramate + L-Alanine <=> ADP + Orthophosphate + UDP-N-acetylmuramoyl-L-alanine (R03193, EC 6.3.2.8). Catalysed by UDP-N-acetylmuramate--alanine ligase: murC (STRTU_001527).
* UDP-N-acetylmuramoyl-L-alanine => UDP-N-acetylmuramoyl-L-alanyl-D-glutamate. ATP + UDP-N-acetylmuramoyl-L-alanine + D-Glutamate <=> ADP + Orthophosphate + UDP-N-acetylmuramoyl-L-alanyl-D-glutamate (R02783, EC 6.3.2.9). Catalysed by UDP-N-acetylmuramoylalanine--D-glutamate ligase: murD (STRTU_005316).
* UDP-N-acetylmuramoyl-L-alanyl-gamma-D-glutamyl-L-lysine + D-Alanyl-D-alanine => UDPMurNAc(oyl-L-Ala-D-gamma-Glu-L-Lys-D-Ala-D-Ala). ATP + UDP-N-acetylmuramoyl-L-alanyl-gamma-D-glutamyl-L-lysine + D-Alanyl-D-alanine <=> ADP + Orthophosphate + UDPMurNAc(oyl-L-Ala-D-gamma-Glu-L-Lys-D-Ala-D-Ala) (R04573, EC 6.3.2.10). Catalysed by UDP-N-acetylmuramoyl-tripeptide--D-alanyl-D-alanine ligase: murF (STRTU_005314).
* UDPMurNAc(oyl-L-Ala-D-gamma-Glu-L-Lys-D-Ala-D-Ala) + di-trans,poly-cis-Undecaprenyl phosphate => MurAc(oyl-L-Ala-D-gamma-Glu-L-Lys-D-Ala-D-Ala)-diphospho-undecaprenol. UDPMurNAc(oyl-L-Ala-D-gamma-Glu-L-Lys-D-Ala-D-Ala) + di-trans,poly-cis-Undecaprenyl phosphate <=> UMP + MurAc(oyl-L-Ala-D-gamma-Glu-L-Lys-D-Ala-D-Ala)-diphospho-undecaprenol (R05629, EC 2.7.8.13). Catalysed by phospho-N-acetylmuramoyl-pentapeptide-transferase: mraY (STRTU_005315).
* MurAc(oyl-L-Ala-D-gamma-Glu-L-Lys-D-Ala-D-Ala)-diphospho-undecaprenol => Undecaprenyl-diphospho-N-acetylmuramoyl-(N-acetylglucosamine)-L-alanyl-gamma-D-glutamyl-L-lysyl-D-alanyl-D-alanine. MurAc(oyl-L-Ala-D-gamma-Glu-L-Lys-D-Ala-D-Ala)-diphospho-undecaprenol + UDP-N-acetyl-alpha-D-glucosamine <=> Undecaprenyl-diphospho-N-acetylmuramoyl-(N-acetylglucosamine)-L-alanyl-gamma-D-glutamyl-L-lysyl-D-alanyl-D-alanine + UDP (R05662, EC 2.4.1.227). Catalysed by UDP-N-acetylglucosamine--N-acetylmuramyl-(pentapeptide) pyrophosphoryl-undecaprenol N-acetylglucosamine transferase: STRTU_002132, murG (STRTU_005318).
* Undecaprenyl-diphospho-N-acetylmuramoyl-(N-acetylglucosamine)-L-alanyl-gamma-D-glutamyl-L-lysyl-D-alanyl-D-alanine => Undecaprenyl-diphospho-N-acetylmuramoyl-(N-acetylglucosamine)-L-alanyl-D-isoglutaminyl-L-lysyl-D-alanyl-D-alanine. ATP + Undecaprenyl-diphospho-N-acetylmuramoyl-(N-acetylglucosamine)-L-alanyl-gamma-D-glutamyl-L-lysyl-D-alanyl-D-alanine + Ammonia <=> ADP + Orthophosphate + Undecaprenyl-diphospho-N-acetylmuramoyl-(N-acetylglucosamine)-L-alanyl-D-isoglutaminyl-L-lysyl-D-alanyl-D-alanine (R05030, EC 6.3.5.13). Catalysed by lipid II isoglutaminyl synthase (glutamine-hydrolysing): STRTU_000359; lipid II isoglutaminyl synthase (glutamine-hydrolysing): STRTU_000358.
* UDP-N-acetylmuramoyl-L-alanyl-D-glutamate => UDP-N-acetylmuramoyl-L-alanyl-gamma-D-glutamyl-meso-2,6-diaminopimelate. ATP + UDP-N-acetylmuramoyl-L-alanyl-D-glutamate + meso-2,6-Diaminoheptanedioate <=> ADP + Orthophosphate + UDP-N-acetylmuramoyl-L-alanyl-gamma-D-glutamyl-meso-2,6-diaminopimelate (R02788, EC 6.3.2.13). Catalysed by UDP-N-acetylmuramoyl-L-alanyl-D-glutamate--2,6-diaminopimelate ligase: STRTU_005313.
* UDP-N-acetylmuramoyl-L-alanyl-gamma-D-glutamyl-meso-2,6-diaminopimelate + D-Alanyl-D-alanine => UDP-N-acetylmuramoyl-L-alanyl-D-glutamyl-6-carboxy-L-lysyl-D-alanyl-D-alanine. ATP + UDP-N-acetylmuramoyl-L-alanyl-gamma-D-glutamyl-meso-2,6-diaminopimelate + D-Alanyl-D-alanine <=> ADP + Orthophosphate + UDP-N-acetylmuramoyl-L-alanyl-D-glutamyl-6-carboxy-L-lysyl-D-alanyl-D-alanine (R04617, EC 6.3.2.10). Catalysed by UDP-N-acetylmuramoyl-tripeptide--D-alanyl-D-alanine ligase: murF.
* UDP-N-acetylmuramoyl-L-alanyl-D-glutamyl-6-carboxy-L-lysyl-D-alanyl-D-alanine + di-trans,poly-cis-Undecaprenyl phosphate => Undecaprenyl-diphospho-N-acetylmuramoyl-L-alanyl-D-glutamyl-meso-2,6-diaminopimeloyl-D-alanyl-D-alanine. UDP-N-acetylmuramoyl-L-alanyl-D-glutamyl-6-carboxy-L-lysyl-D-alanyl-D-alanine + di-trans,poly-cis-Undecaprenyl phosphate <=> UMP + Undecaprenyl-diphospho-N-acetylmuramoyl-L-alanyl-D-glutamyl-meso-2,6-diaminopimeloyl-D-alanyl-D-alanine (R05630, EC 2.7.8.13). Catalysed by phospho-N-acetylmuramoyl-pentapeptide-transferase: mraY.
* Undecaprenyl-diphospho-N-acetylmuramoyl-L-alanyl-D-glutamyl-meso-2,6-diaminopimeloyl-D-alanyl-D-alanine => Undecaprenyl-diphospho-N-acetylmuramoyl-(N-acetylglucosamine)-L-alanyl-D-glutamyl-meso-2,6-diaminopimeloyl-D-alanyl-D-alanine. Undecaprenyl-diphospho-N-acetylmuramoyl-L-alanyl-D-glutamyl-meso-2,6-diaminopimeloyl-D-alanyl-D-alanine + UDP-N-acetyl-alpha-D-glucosamine <=> Undecaprenyl-diphospho-N-acetylmuramoyl-(N-acetylglucosamine)-L-alanyl-D-glutamyl-meso-2,6-diaminopimeloyl-D-alanyl-D-alanine + UDP (R05032, EC 2.4.1.227). Catalysed by UDP-N-acetylglucosamine--N-acetylmuramyl-(pentapeptide) pyrophosphoryl-undecaprenol N-acetylglucosamine transferase: STRTU_002132, murG.
* UDP-N-acetyl-3-(1-carboxyvinyl)-D-glucosamine => UDP-N-acetylmuramate. UDP-N-acetylmuramate + NADP+ <=> UDP-N-acetyl-3-(1-carboxyvinyl)-D-glucosamine + NADPH + H+ (R03192, EC 1.3.1.98). Catalysed by UDP-N-acetylmuramate dehydrogenase: STRTU_000635, STRTU_003972.
* D-Alanine <=> D-Alanyl-D-alanine. ATP + 2 D-Alanine <=> ADP + Orthophosphate + D-Alanyl-D-alanine (R01150, EC 6.3.2.4). Catalysed by D-alanine-D-alanine ligase: STRTU_001974, STRTU_007073.
* trans,trans-Farnesyl diphosphate => di-trans,poly-cis-Undecaprenyl diphosphate. trans,trans-Farnesyl diphosphate + 8 Isopentenyl diphosphate <=> di-trans,poly-cis-Undecaprenyl diphosphate + 8 Diphosphate (R06447, EC 2.5.1.31). Catalysed by undecaprenyl diphosphate synthase: STRTU_004826.
* di-trans,poly-cis-Undecaprenyl diphosphate => di-trans,poly-cis-Undecaprenyl phosphate. di-trans,poly-cis-Undecaprenyl diphosphate + H2O <=> di-trans,poly-cis-Undecaprenyl phosphate + Orthophosphate (R05627, EC 3.6.1.27). Catalysed by undecaprenyl-diphosphatase: STRTU_000449, STRTU_006658; undecaprenyl-diphosphatase: STRTU_002968.

[Other genes on the map]
* STRTU_002445: penicillin-binding protein [K05366; EC 2.4.99.28, 3.4.16.4]
* STRTU_003554: FtsW/RodA/SpoVE family cell cycle protein [K03588; EC 2.4.99.28]
* ftsW (STRTU_005317): putative lipid II flippase FtsW [K03588; EC 2.4.99.28]
* rodA (STRTU_004745): rod shape-determining protein RodA [K05837; EC 2.4.99.28]
* mrdA (STRTU_004744): penicillin-binding protein 2 [K05515; EC 3.4.16.4]
* STRTU_005312: penicillin-binding protein 2 [K03587; EC 3.4.16.4]
* STRTU_002207: penicillin-binding transpeptidase domain-containing protein [K05364]
* STRTU_002544: penicillin-binding protein 2 [K05364]
* STRTU_003553: penicillin-binding transpeptidase domain-containing protein [K05364]
* STRTU_004737: penicillin-binding transpeptidase domain-containing protein [K05364]
* STRTU_000477: D-alanyl-D-alanine carboxypeptidase [K07258; EC 3.4.16.4]
* STRTU_000979: serine hydrolase [K07258; EC 3.4.16.4]
* STRTU_001047: serine hydrolase [K07258; EC 3.4.16.4]
* STRTU_001193: serine hydrolase [K07258; EC 3.4.16.4]
* STRTU_002637: D-alanyl-D-alanine carboxypeptidase [K07258; EC 3.4.16.4]
* STRTU_004122: D-alanyl-D-alanine carboxypeptidase [K07258; EC 3.4.16.4]
* dacB (STRTU_003052): D-alanyl-D-alanine carboxypeptidase/D-alanyl-D-alanine-endopeptidase [K07259; EC 3.4.16.4, 3.4.21.-]

Name of this pathway: Peptidoglycan biosynthesis - Streptomyces tubercidicus
KEGG pathway stud00550
Class: Metabolism > Glycan biosynthesis and metabolism
